A KEGG organism pathway
Organism: Streptomyces camelliae (Prokaryotes > Bacteria > Actinomycetota > Streptomyces)
The steps and any description are KEGG's general ones. This genome's genes are matched to them by orthology.

Interactions and regulation (reference wiring, genes placed by orthology):
O1G22_02220 [penP] inhibits beta-Lactam antibiotics.
beta-Lactam antibiotics inhibits O1G22_15400 [mrcA], mrdA and O1G22_30760 [ftsI].
beta-Lactam antibiotics indirectly activates O1G22_15080 [oppA] group (O1G22_15080 [oppA], O1G22_15075 [oppB], O1G22_15070 [oppC], O1G22_15060 [oppD], O1G22_23005 [oppD], O1G22_15055 [oppF]).
beta-Lactam antibiotics activates O1G22_17580 [blaR1].
O1G22_15080 [oppA] group indirectly activates O1G22_02295 [nagZ]/O1G22_10405 [nagZ]/O1G22_27000 [nagZ].

Genes:
O1G22_02295: glycoside hydrolase family 3 protein [K01207; EC 3.2.1.52]
O1G22_10405: glycoside hydrolase family 3 protein [K01207; EC 3.2.1.52]
O1G22_27000: glycoside hydrolase family 3 protein [K01207; EC 3.2.1.52]
O1G22_17580: M56 family metallopeptidase [K02172]
O1G22_30760: penicillin-binding protein 2 [K03587; EC 3.4.16.4]
O1G22_15400: transglycosylase domain-containing protein [K05366; EC 2.4.99.28, 3.4.16.4]
mrdA (O1G22_27985): (GenBank) penicillin-binding protein 2 [K05515; EC 3.4.16.4]
O1G22_15055: dipeptide ABC transporter ATP-binding protein [K10823]
O1G22_15080: ABC transporter substrate-binding protein [K15580]
O1G22_15075: ABC transporter permease [K15581]
O1G22_15070: ABC transporter permease [K15582]
O1G22_15060: ABC transporter ATP-binding protein [K15583]
O1G22_23005: ABC transporter ATP-binding protein [K15583]
O1G22_02220: class A beta-lactamase-related serine hydrolase [K17836; EC 3.5.2.6]

This pathway is beta-Lactam resistance - Streptomyces camelliae.
KEGG pathway scaj01501
Class: Human Diseases > Drug resistance: antimicrobial

The beta-lactam antibiotics are the most widely used group of antibiotics, which exert their effect by interfering with the structural crosslinking of peptidoglycans in bacterial cell walls. Over the past decades, a rapid increase in the number of beta-lactam-resistant clinical isolates is observed. Bacterial resistance to beta-lactam antibiotics can be achieved by any of the following strategies: producing inactivating enzymes called beta-lactamases, altering the beta-lactam targets of penicillin-binding proteins (PBPs), reducing transport of beta-lactams into the periplasmic space via changes in porins, and using the mechanisms for exclusion of beta-lactams by way of efflux pumps. Resistance may result from intrinsic properties of organisms, through gene mutations, and through plasmid- and transposon-specified genes.
